A KEGG organism pathway
Organism: Petroclostridium sp. X23 (Prokaryotes > Bacteria > Clostridia > Petroclostridium)
Derived from the reference map by orthology, which does not show that the pathway is active here.

## Reactions
  NADP+ => NADPH. 6-Phospho-D-gluconate + NADP+ <=> D-Ribulose 5-phosphate + CO2 + NADPH + H+ (R01528, EC 1.1.1.44). Catalysed by 6-phosphogluconate dehydrogenase: gnd (QKW49_20120).
  NADP+ => NADPH. beta-D-Glucose 6-phosphate + NADP+ <=> D-Glucono-1,5-lactone 6-phosphate + NADPH + H+ (R02736, EC 1.1.1.363, 1.1.1.49). Catalysed by glucose-6-phosphate 1-dehydrogenase: zwf (QKW49_15360).

Name of this pathway: Glutathione metabolism - Petroclostridium sp. X23
KEGG pathway petr00480
Class: Metabolism > Metabolism of other amino acids
